Heme biosynthesis in Pseudosulfitobacter pseudonitzschiae SMR1

Genome GCF_002222635.1 (Alphaproteobacteria); 11 of 14 orthologous groups present.

- GlnS, Glutamyl-tRNA synthetase (COG0008; EC 6.1.1.17): SULPSESMR1_RS00410 (WP_089419053.1, 444 aa), SULPSESMR1_RS08265 (WP_089420385.1, 283 aa), SULPSESMR1_RS08835 (WP_089420483.1, 466 aa)
- HemL, Glutamate-1-semialdehyde aminotransferase (COG0001; EC 5.4.3.8): SULPSESMR1_RS18090 (WP_089422482.1, 422 aa), SULPSESMR1_RS19095 (WP_089422657.1, 677 aa)
- HemB, Delta-aminolevulinic acid dehydratase (porphobilinogen synthase) (COG0113; EC 4.2.1.24): SULPSESMR1_RS08020 (WP_089420341.1, 333 aa)
- HemC, Porphobilinogen deaminase (COG0181; EC 2.5.1.61): SULPSESMR1_RS13630 (WP_275888371.1, 324 aa)
- HemD, Uroporphyrinogen-III synthase (COG1587; EC 4.2.1.75): SULPSESMR1_RS15915 (WP_089421753.1, 234 aa)
- HemE, Uroporphyrinogen-III decarboxylase (COG0407; EC 4.1.1.37): SULPSESMR1_RS13625 (WP_089421319.1, 344 aa)
- HemF, Coproporphyrinogen III oxidase, oxygen-dependent (COG0408; EC 1.3.3.3): SULPSESMR1_RS13640 (WP_089421320.1, 297 aa)
- HemN, Coproporphyrinogen III oxidase, SAM-dependent (COG0635; EC 1.3.98.3): SULPSESMR1_RS06655 (WP_089420114.1, 451 aa), SULPSESMR1_RS15705 (WP_089421717.1, 381 aa)
- HemJ, Protoporphyrinogen oxidase HemJ (COG1981; EC 1.3.99.-): SULPSESMR1_RS15740 (WP_089421723.1, 149 aa)
- HemH, Protoheme ferro-lyase (ferrochelatase) (COG0276; EC 4.99.1.1): SULPSESMR1_RS15440 (WP_089421670.1, 353 aa)
- CysG2, Siroheme synthase (precorrin-2 oxidase/ferrochelatase domain) (COG1648; EC 1.3.1.76): SULPSESMR1_RS04900 (WP_089419811.1, 459 aa), SULPSESMR1_RS05735 (WP_089419952.1, 464 aa)
Not found in this genome: HemA (COG0373), FldA (COG0716), HemY (COG1232)
